beta-Alanine metabolism in Chimaeribacter arupi
Subsystem of 2060066.9 (emmamglass/ProbioticsAndWomensHealth), a genome-scale metabolic model of Chimaeribacter arupi. It holds 9 reactions and 13 genes.
The model file names no subsystems; reactions are grouped by the subsystem or pathway that their identifiers have in BiGG, VMH, KEGG or MetaCyc, so a group may be only a fragment of its pathway.
Identifiers like zga:ZOBELLIA_1046 are KEGG genes, often of other species, which seem to stand in for this genome's matching genes.

1. 3-Hydroxypropionyl-CoA hydro-lyase, EC 4.2.1.116, 4.2.1.17
   3-Hydroxypropanoyl-CoA <-> Acrylyl-CoA + H2O  (cytosol)
   Genes: zga:ZOBELLIA_1046 or smar:SM39_4246 or dex:HWD60_13890 or srz:AXX16_1906

2. Propanoyl-Coa:(Acceptor) 2,3-Oxidoreductase, EC 1.3.99.3
   Acrylyl-CoA + FADH2 -> FAD + Propionyl-CoA  (cytosol)
   Genes: boz:DBV39_08730 or otk:C6570_13815

3. L-Aspartate 1-Carboxy-Lyase (Beta-Alanine-Forming), EC 4.1.1.11, 4.1.1.15
   L-Aspartate + H+ -> beta-Alanine + CO2  (cytosol)
   Genes: sof:NCTC11214_02630

4. Pantoate:Beta-Alanine Ligase (Amp-Forming), EC 6.3.2.1
   ATP + beta-Alanine + Pantoate -> PAN + PPi + AMP + 2 H+  (cytosol)
   Genes: sply:Q5A_021150

5. 3-aminopropanal:NAD+ oxidoreductase, EC 1.2.1.-, 1.2.1.19, 1.2.1.3
   3-Aminopropanal + H2O + NAD <-> NADH + 2 H+ + beta-Alanine  (cytosol)
   Genes: sld:T261_0279 or kvq:SP68_08255

6. 3-Aminopropanoate:2-oxoglutarate aminotransferase, EC 2.6.1.19, 2.6.1.55
   2-Oxoglutarate + beta-Alanine <-> L-Glutamate + 3-Oxopropanoate  (cytosol)
   Genes: cmw:AFK63_19745

7. 3-Oxopropanoate:NAD+ oxidoreductase (decarboxylating,, EC 1.2.1.18, 1.2.1.27
   NAD + CoA + 3-Oxopropanoate <-> NADH + CO2 + Acetyl-CoA  (cytosol)
   Genes: slq:M495_23495

8. 3-Oxopropanoate:NADP+ oxidoreductase (decarboxylating,, EC 1.2.1.18
   NADP + CoA + 3-Oxopropanoate <-> NADPH + CO2 + Acetyl-CoA  (cytosol)
   Genes: slq:M495_23495

9. Malonyl-CoA Decarboxylase, EC 4.1.1.9
   H+ + Malonyl-CoA -> CO2 + Acetyl-CoA  (cytosol)
   Genes: sme:SMa0151